MapMan bin: Protein modification > dephosphorylation > serine/threonine protein phosphatase superfamily > PPP Fe-Zn-dependent phosphatase families > PP6 phosphatase
Species: Cyanidioschyzon merolae
Database: MapMan bin assignment (Mercator4 X4, Ensembl Plants 39)
Identifier: 18.10.1.1.5
Parent bin: Protein modification > dephosphorylation > serine/threonine protein phosphatase superfamily > PPP Fe-Zn-dependent phosphatase families

Genes assigned to this bin (1):
- CYME_CMD083C (probable serine/threonine protein phosphatase)
